Pyridoxal 5'-phosphate salvage in Paraburkholderia pallida

Class: Cofactor metabolism. Proteins placed by automatic annotation (unreviewed entries).

Sub-pathway: pyridoxal 5'-phosphate from pyridoxal
Step 1 of 1: pyridoxal kinase (EC 2.7.1.35). Genes: pdxY (E1956_08820, A0A4P7CQK7)
  pyridoxal + ATP = pyridoxal 5'-phosphate + ADP + H(+) [RHEA:10224]

Sub-pathway: pyridoxal 5'-phosphate from pyridoxine 5'-phosphate
Step 1 of 1: pyridoxal 5'-phosphate synthase (EC 1.4.3.5). Genes: pdxH (E1956_00185, A0A4V1AYH0)
  pyridoxine 5'-phosphate + O2 = pyridoxal 5'-phosphate + H2O2 [RHEA:15149]
  pyridoxamine 5'-phosphate + O2 + H2O = pyridoxal 5'-phosphate + H2O2 + NH4(+) [RHEA:15817]
